Isopentenyl diphosphate biosynthesis via mevalonate pathway in Pipra filicauda

Class: Isoprenoid biosynthesis. Proteins placed by automatic annotation (unreviewed entries).

Sub-pathway: isopentenyl diphosphate from (R)-mevalonate
Step 1 of 3: mevalonate kinase (EC 2.7.1.36). Genes: MVK (A0A6J2FVJ2)
  (R)-mevalonate + ATP = (R)-5-phosphomevalonate + ADP + H(+) [RHEA:17065]
Step 2 of 3: phosphomevalonate kinase (EC 2.7.4.2). Genes: LOC113990420 (A0A6J2H1L6)
  (R)-5-phosphomevalonate + ATP = (R)-5-diphosphomevalonate + ADP [RHEA:16341]
